Solute transport > carrier-mediated transport > IT superfamily > DASS family > dicarboxylate:malate antiporter (DIT)
Lotus japonicus, MapMan bin assignment (PLAZA 5.0)

Identifier: 24.2.7.1.2
Parent bin: Solute transport > carrier-mediated transport > IT superfamily > DASS family

Genes assigned to this bin (2):
- Lj3g0011907
- Lj6g0004369
